LPS O-antigen biosynthesis in Trabulsiella guamensis ATCC 49490

Class: Bacterial outer membrane biogenesis. Proteins placed by automatic annotation (unreviewed entries).

Member: UDP-N-acetylglucosamine--undecaprenyl-phosphate N-acetylglucosaminephosphotransferase (EC 2.7.8.33). Genes: wecA (GTGU_03677, A0A084ZTX4)
  di-trans,octa-cis-undecaprenyl phosphate + UDP-N-acetyl-alpha-D-glucosamine = N-acetyl-alpha-D-glucosaminyl-di-trans,octa-cis-undecaprenyl diphosphate + UMP [RHEA:28090]
